Vitamin B6 metabolism - Mesotoga prima
KEGG pathway mpg00750
Organism: Mesotoga prima (Prokaryotes > Bacteria > Thermotogota > Mesotoga)
Genes are placed on KEGG's reference pathway by orthology. The organism may not use every step.
Class: Metabolism > Metabolism of cofactors and vitamins

## Reactions
  D-Ribose 5-phosphate + D-Glyceraldehyde 3-phosphate + L-Glutamine => Pyridoxal phosphate. D-Ribose 5-phosphate + D-Glyceraldehyde 3-phosphate + L-Glutamine <=> Pyridoxal phosphate + L-Glutamate + 3 H2O + Orthophosphate (R10089, EC 4.3.3.6). Catalysed by pyridoxal 5'-phosphate synthase pdxS subunit: Theba_2628; pyridoxal 5'-phosphate synthase pdxT subunit: Theba_2629.
  O-Phospho-4-hydroxy-L-threonine => 4-Hydroxy-L-threonine. O-Phospho-4-hydroxy-L-threonine + H2O <=> 4-Hydroxy-L-threonine + Orthophosphate (R05086, EC 4.2.3.1). Catalysed by threonine synthase: Theba_0160, Theba_0167, Theba_0634, Theba_0936, Theba_2070.

## Modules complete in this genome
  Pyridoxal phosphate biosynthesis, R5P + glyceraldehyde-3P + glutamine => pyridoxal-P (M00916)
